(R)-mevalonate biosynthesis in Callosobruchus maculatus

Class: Metabolic intermediate biosynthesis. Proteins placed by automatic annotation (unreviewed entries).

Sub-pathway: (R)-mevalonate from acetyl-CoA
Step 2 of 3: hydroxymethylglutaryl-CoA synthase (EC 2.3.3.10). Genes: CALMAC_LOCUS9024 (A0A653CHK3), CALMAC_LOCUS16883 (A0A653DGT1)
  acetoacetyl-CoA + acetyl-CoA + H2O = (3S)-3-hydroxy-3-methylglutaryl-CoA + CoA + H(+) [RHEA:10188]
Step 3 of 3: hydroxymethylglutaryl-CoA reductase (NADPH) (EC 1.1.1.34). Genes: CALMAC_LOCUS8849 (A0A653CG62), CALMAC_LOCUS15689 (A0A653DBK5)
  (R)-mevalonate + 2 NADP(+) + CoA = (3S)-3-hydroxy-3-methylglutaryl-CoA + 2 NADPH + 2 H(+) [RHEA:15989]
